Pyridoxal 5'-phosphate salvage in Parvularcula mediterranea

Class: Cofactor metabolism. Proteins placed by automatic annotation (unreviewed entries).

Sub-pathway: pyridoxal 5'-phosphate from pyridoxine 5'-phosphate
Step 1 of 1: pyridoxal 5'-phosphate synthase (EC 1.4.3.5). Genes: pdxH (HK107_10295, A0A7Y3RM98)
  pyridoxine 5'-phosphate + O2 = pyridoxal 5'-phosphate + H2O2 [RHEA:15149]
  pyridoxamine 5'-phosphate + O2 + H2O = pyridoxal 5'-phosphate + H2O2 + NH4(+) [RHEA:15817]
